A KEGG organism pathway
Organism: Azospira restricta (Prokaryotes > Bacteria > Betaproteobacteria > Azospira)
Genes are placed on KEGG's reference pathway by orthology. The organism may not use every step.

## Reaction sequence 1 (genes listed for only part of it)
1. L-Tyrosine <=> 3-(4-Hydroxyphenyl)pyruvate. L-Tyrosine + 2-Oxoglutarate <=> 3-(4-Hydroxyphenyl)pyruvate + L-Glutamate (R00734, EC 2.6.1.57, 2.6.1.9). Catalysed by histidinol-phosphate aminotransferase: IWH25_10020, IWH25_18385; aromatic-amino-acid transaminase: IWH25_13760.
2. 3-(4-Hydroxyphenyl)pyruvate => Homogentisate. Reaction R02521. No gene is listed for this step.
3. Homogentisate => 4-Maleylacetoacetate. Reaction R02519. No gene is listed for this step.
4. 4-Maleylacetoacetate <=> 4-Fumarylacetoacetate (R03181, EC 5.2.1.2). Catalysed by maleylacetoacetate isomerase: maiA (IWH25_00785).
5. 4-Fumarylacetoacetate => Acetoacetate + Fumarate. Acetoacetate + Fumarate <=> 4-Fumarylacetoacetate + H2O (R01364, EC 3.7.1.2). Catalysed by fumarylacetoacetate (FAA) hydrolase: IWH25_00790.

## Further reactions
5-Carboxymethyl-2-hydroxymuconate <=> 5-Carboxy-2-oxohept-3-enedioate (R04379, EC 5.3.3.10). Catalysed by 5-carboxymethyl-2-hydroxymuconate isomerase: IWH25_17665.
3-Fumarylpyruvate => Pyruvate + Fumarate. 3-Fumarylpyruvate + H2O <=> Fumarate + Pyruvate (R01085, EC 3.7.1.20). Catalysed by fumarylpyruvate hydrolase: IWH25_18315.
Succinate semialdehyde => Succinate. Succinate semialdehyde + NAD+ + H2O <=> Succinate + NADH + H+ (R00713, EC 1.2.1.16). Catalysed by succinate-semialdehyde dehydrogenase / glutarate-semialdehyde dehydrogenase: IWH25_01760, IWH25_11815.
Succinate semialdehyde => Succinate. Succinate semialdehyde + NADP+ + H2O <=> Succinate + NADPH + H+ (R00714, EC 1.2.1.16, 1.2.1.79). Catalysed by succinate-semialdehyde dehydrogenase / glutarate-semialdehyde dehydrogenase: IWH25_01760, IWH25_11815.

The pathway described above: Tyrosine metabolism - Azospira restricta
KEGG pathway ares00350
Class: Metabolism > Amino acid metabolism
